# O-Antigen nucleotide sugar biosynthesis - Chlorobium phaeobacteroides BS1
KEGG pathway cpb00541
Organism: Chlorobium phaeobacteroides BS1 (Prokaryotes > Bacteria > Chlorobiota > Chlorobium)
Genes are placed on KEGG's reference pathway by orthology. The organism may not use every step.
Class: Metabolism > Glycan biosynthesis and metabolism

ADP-LDmanHep biosynthesis, sedoheptulose-7P => ADP-LDmanHep (module M00064, complete in this genome)
1. Sedoheptulose 7-phosphate <=> D-glycero-beta-D-manno-Heptose 7-phosphate (R05645, EC 5.3.1.28). Catalysed by D-sedoheptulose 7-phosphate isomerase: Cphamn1_0290.
2. D-glycero-beta-D-manno-Heptose 7-phosphate => D-glycero-beta-D-manno-Heptose 1,7-bisphosphate. ATP + D-glycero-beta-D-manno-Heptose 7-phosphate <=> ADP + D-glycero-beta-D-manno-Heptose 1,7-bisphosphate (R05646, EC 2.7.1.167). Catalysed by D-glycero-beta-D-manno-heptose-7-phosphate kinase: Cphamn1_1290.
3. D-glycero-beta-D-manno-Heptose 1,7-bisphosphate => D-glycero-beta-D-manno-Heptose 1-phosphate. D-glycero-beta-D-manno-Heptose 1,7-bisphosphate + H2O <=> D-glycero-beta-D-manno-Heptose 1-phosphate + Orthophosphate (R05647, EC 3.1.3.82). Catalysed by D-glycero-D-manno-heptose 1,7-bisphosphate phosphatase: Cphamn1_2245.
4. D-glycero-beta-D-manno-Heptose 1-phosphate => ADP-D-glycero-beta-D-manno-heptose. ATP + D-glycero-beta-D-manno-Heptose 1-phosphate <=> Diphosphate + ADP-D-glycero-beta-D-manno-heptose (R05644, EC 2.7.7.70). Catalysed by D-glycero-beta-D-manno-heptose 1-phosphate adenylyltransferase: Cphamn1_0368.
5. ADP-D-glycero-beta-D-manno-heptose <=> ADP-L-glycero-beta-D-manno-heptose (R05176, EC 5.1.3.20). Catalysed by ADP-L-glycero-D-manno-heptose 6-epimerase: Cphamn1_1094.

CMP-KDO biosynthesis, ribulose-5P => CMP-KDO (module M00063, complete in this genome)
1. D-Ribulose 5-phosphate <=> D-Arabinose 5-phosphate. D-Arabinose 5-phosphate <=> D-Ribulose 5-phosphate (R01530, EC 5.3.1.13). Catalysed by arabinose-5-phosphate isomerase: Cphamn1_0438.
2. D-Arabinose 5-phosphate => 3-Deoxy-D-manno-octulosonate 8-phosphate. 3-Deoxy-D-manno-octulosonate 8-phosphate + Orthophosphate <=> Phosphoenolpyruvate + D-Arabinose 5-phosphate + H2O (R03254, EC 2.5.1.55). Catalysed by 2-dehydro-3-deoxyphosphooctonate aldolase (KDO 8-P synthase): Cphamn1_2438.
3. 3-Deoxy-D-manno-octulosonate 8-phosphate => 3-Deoxy-D-manno-octulosonate. 3-Deoxy-D-manno-octulosonate 8-phosphate + H2O <=> 3-Deoxy-D-manno-octulosonate + Orthophosphate (R03350, EC 3.1.3.45). Catalysed by 3-deoxy-D-manno-octulosonate 8-phosphate phosphatase (KDO 8-P phosphatase): Cphamn1_1194, Cphamn1_2436.
4. 3-Deoxy-D-manno-octulosonate => CMP-3-deoxy-D-manno-octulosonate. CTP + 3-Deoxy-D-manno-octulosonate <=> Diphosphate + CMP-3-deoxy-D-manno-octulosonate (R03351, EC 2.7.7.38). Catalysed by 3-deoxy-manno-octulosonate cytidylyltransferase (CMP-KDO synthetase): Cphamn1_2065.

dTDP-L-Rha biosynthesis, Glc-1P => dTDP-L-Rha (module M00793, complete in this genome)
1. D-Glucose 1-phosphate => dTDP-glucose. dTTP + D-Glucose 1-phosphate <=> Diphosphate + dTDP-glucose (R02328, EC 2.7.7.24). Catalysed by glucose-1-phosphate thymidylyltransferase: Cphamn1_1639, Cphamn1_1894, Cphamn1_1914, Cphamn1_1919.
2. dTDP-glucose => dTDP-4-oxo-6-deoxy-D-glucose. dTDP-glucose <=> dTDP-4-oxo-6-deoxy-D-glucose + H2O (R06513, EC 4.2.1.46). Catalysed by dTDP-glucose 4,6-dehydratase: Cphamn1_1889, Cphamn1_1911, Cphamn1_1917.
3. dTDP-4-oxo-6-deoxy-D-glucose <=> dTDP-4-dehydro-beta-L-rhamnose (R06514, EC 5.1.3.13). Catalysed by dTDP-4-dehydrorhamnose 3,5-epimerase: Cphamn1_1892, Cphamn1_1913, Cphamn1_1918.
4. dTDP-4-dehydro-beta-L-rhamnose => dTDP-L-rhamnose. dTDP-L-rhamnose + NADP+ <=> dTDP-4-dehydro-beta-L-rhamnose + NADPH + H+ (R02777, EC 1.1.1.133). Catalysed by dTDP-4-dehydrorhamnose reductase: Cphamn1_1891.

GDP-L-Col biosynthesis, GDP-Man => GDP-L-Col (module M01017, complete in this genome)
1. GDP-mannose => GDP-4-dehydro-6-deoxy-D-mannose. GDP-mannose <=> GDP-4-dehydro-6-deoxy-D-mannose + H2O (R00888, EC 4.2.1.47). Catalysed by GDPmannose 4,6-dehydratase: Cphamn1_1932.
2. GDP-4-dehydro-6-deoxy-D-mannose => GDP-4-dehydro-3,6-dideoxy-alpha-D-mannose. GDP-4-dehydro-6-deoxy-D-mannose + L-Glutamate <=> GDP-4-dehydro-3,6-dideoxy-alpha-D-mannose + 2-Oxoglutarate + Ammonia (R11409, EC 4.2.1.168). Catalysed by GDP-4-dehydro-6-deoxy-alpha-D-mannose 3-dehydratase: Cphamn1_1930.
3. GDP-4-dehydro-3,6-dideoxy-alpha-D-mannose => GDP-beta-L-colitose. GDP-beta-L-colitose + NAD+ <=> GDP-4-dehydro-3,6-dideoxy-alpha-D-mannose + NADH + H+ (R10420, EC 1.1.1.356). Catalysed by GDP-L-colitose synthase: Cphamn1_1931. Alternatively: GDP-beta-L-colitose + NADP+ <=> GDP-4-dehydro-3,6-dideoxy-alpha-D-mannose + NADPH + H+ (R10421, EC 1.1.1.356). Catalysed by GDP-L-colitose synthase: Cphamn1_1931.

GDP-DDmanHep biosynthesis, sedoheptulose-7P => GDP-DDmanHep (module M01028, partly present)
1. Sedoheptulose 7-phosphate <=> D-glycero-alpha-D-manno-Heptose 7-phosphate (R09769, EC 5.3.1.28). Catalysed by D-sedoheptulose 7-phosphate isomerase: Cphamn1_0290.
2. D-glycero-alpha-D-manno-Heptose 7-phosphate => D-glycero-alpha-D-manno-Heptose 1,7-bisphosphate. Reaction R09770. No gene is listed for this step.
3. D-glycero-alpha-D-manno-Heptose 1,7-bisphosphate => D-glycero-alpha-D-manno-Heptose 1-phosphate. D-glycero-alpha-D-manno-Heptose 1,7-bisphosphate + H2O <=> D-glycero-alpha-D-manno-Heptose 1-phosphate + Orthophosphate (R09771, EC 3.1.3.83). Catalysed by D-glycero-D-manno-heptose 1,7-bisphosphate phosphatase: Cphamn1_2245.
4. D-glycero-alpha-D-manno-Heptose 1-phosphate => GDP-D-glycero-alpha-D-manno-heptose. Reaction R09772. No gene is listed for this step.

Further reactions
  UDP-N-acetyl-alpha-D-glucosamine => UDP-2-acetamido-4-dehydro-2,6-dideoxyglucose. UDP-N-acetyl-alpha-D-glucosamine <=> UDP-2-acetamido-4-dehydro-2,6-dideoxyglucose + H2O (R10266, EC 4.2.1.135). Catalysed by UDP-N-acetylglucosamine 4,6-dehydratase: Cphamn1_0371.
  UDP-glucose => UDP-glucuronate. UDP-glucose + H2O + 2 NAD+ <=> UDP-glucuronate + 2 NADH + 2 H+ (R00286, EC 1.1.1.22). Catalysed by UDPglucose 6-dehydrogenase: Cphamn1_1280.
  D-Mannose 1-phosphate <=> GDP-mannose. GTP + D-Mannose 1-phosphate <=> Diphosphate + GDP-mannose (R00885, EC 2.7.7.13). Catalysed by mannose-1-phosphate guanylyltransferase: Cphamn1_0263; mannose-1-phosphate guanylyltransferase: Cphamn1_2266; mannose-1-phosphate guanylyltransferase / mannose-6-phosphate isomerase: Cphamn1_1900.
  N-Acetyl-alpha-D-glucosamine 1-phosphate => UDP-N-acetyl-alpha-D-glucosamine. UTP + N-Acetyl-alpha-D-glucosamine 1-phosphate <=> Diphosphate + UDP-N-acetyl-alpha-D-glucosamine (R00416, EC 2.7.7.23). Catalysed by UDP-N-acetylglucosamine pyrophosphorylase: Cphamn1_0411.

Modules complete in this genome
  CMP-KDO biosynthesis, ribulose-5P => CMP-KDO (M00063)
  ADP-LDmanHep biosynthesis, sedoheptulose-7P => ADP-LDmanHep (M00064)
  dTDP-L-Rha biosynthesis, Glc-1P => dTDP-L-Rha (M00793)
  GDP-L-Col biosynthesis, GDP-Man => GDP-L-Col (M01017)
